Molybdopterin biosynthesis in Chitinophaga flava

Class: Cofactor biosynthesis. Proteins placed by automatic annotation (unreviewed entries).

Member: molybdopterin molybdotransferase (EC 2.10.1.1). Genes: DF182_10630 (A0A365Y3X5)
  adenylyl-molybdopterin + molybdate = Mo-molybdopterin + AMP + H(+) [RHEA:35047]
Member: GTP 3',8-cyclase (EC 4.1.99.22). Genes: moaA (DF182_10660, A0A365Y886)
  GTP + AH2 + S-adenosyl-L-methionine = (8S)-3',8-cyclo-7,8-dihydroguanosine 5'-triphosphate + 5'-deoxyadenosine + L-methionine + A + H(+) [RHEA:49576]
Member: cyclic pyranopterin monophosphate synthase (EC 4.6.1.17). Genes: moaC (DF182_10635, A0A365Y344)
  (8S)-3',8-cyclo-7,8-dihydroguanosine 5'-triphosphate = cyclic pyranopterin phosphate + diphosphate [RHEA:49580]
Other members. Genes: moaD (DF182_10650, A0A365Y542)
